Organism: Celeribacter ethanolicus. Proteins placed by automatic annotation (unreviewed entries).

Sub-pathway: L-glutamate from L-proline
Step 2 of 2: L-glutamate gamma-semialdehyde dehydrogenase (EC 1.2.1.88); proline dehydrogenase (EC 1.5.5.2). Genes: CEW89_05450 (A0A291GA84)
  L-glutamate 5-semialdehyde + NAD(+) + H2O = L-glutamate + NADH + 2 H(+) [RHEA:30235]
  L-proline + a quinone = (S)-1-pyrroline-5-carboxylate + a quinol + H(+) [RHEA:23784]

Pathway: L-proline degradation into L-glutamate (amino-acid degradation) in Celeribacter ethanolicus.
